Organism: Arabidopsis thaliana
Source: MapMan bin assignment (PLAZA 5.0)

Genes assigned to this bin (2):
- AT3G60770 (Ribosomal protein S13/S15)
- RPS13A (ribosomal protein S13A)

MapMan bin: Protein biosynthesis > ribosome biogenesis > small ribosomal subunit (SSU) > SSU proteome > component RPS13
Identifier: 17.1.3.1.14
Parent bin: Protein biosynthesis > ribosome biogenesis > small ribosomal subunit (SSU) > SSU proteome
